Cyanoamino acid metabolism in unclassified Clostridiales 5 (metagenomic species pangenome msp_0453)
Subsystem of Gut microbiome atlas model msp_0453, a genome-scale metabolic model of unclassified Clostridiales 5 (metagenomic species pangenome msp_0453). It holds 5 reactions.
The model file names no subsystems; reactions are grouped by the subsystem or pathway that their identifiers have in BiGG, VMH, KEGG or MetaCyc, so a group may be only a fragment of its pathway.

reaction | equation | compartment | EC | gene rule | PMID
rxn01377: gamma-Amino-gamma-cyanobutanoate aminohydrolase | NH3 + L-Glutamate => 2 H2O + H+ + 4-Amino-4-cyanobutanoic acid | cytosol | 3.5.5.1 | - | -
rxn02139: amygdalin beta-glucosidase | H2O + (R)-Amygdalin => D-Glucose + (R)-Prunasin | cytosol | 3.2.1.117 | - | -
rxn01860: (R)-Prunasin beta-D-glucohydrolase | H2O + (R)-Prunasin => D-Glucose + Mandelonitrile | cytosol | 3.2.1.118 | - | -
rxn02525: alpha-Aminopropiononitrile aminohydrolase | NH3 + Alanine => 2 H2O + H+ + alpha-Aminopropiononitrile | cytosol | 3.5.5.1 | - | -
rxn09519: nitrilase | NH3 + L-Alanine => 2 H2O + H+ + alpha-Aminopropiononitrile | cytosol | 3.5.5.1 | - | -